L-proline biosynthesis in Parasphingopyxis marina

Class: Amino-acid biosynthesis. Proteins placed by automatic annotation (unreviewed entries).

Sub-pathway: L-glutamate 5-semialdehyde from L-glutamate
Step 1 of 2: glutamate 5-kinase (EC 2.7.2.11). Genes: proB (H6P80_05160, A0A842HX61)
  L-glutamate + ATP = L-glutamyl 5-phosphate + ADP [RHEA:14877]
Step 2 of 2: glutamate-5-semialdehyde dehydrogenase (EC 1.2.1.41). Genes: proA (H6P80_13710, A0A842I0L5)
  L-glutamate 5-semialdehyde + phosphate + NADP(+) = L-glutamyl 5-phosphate + NADPH + H(+) [RHEA:19541]

Sub-pathway: L-proline from L-glutamate 5-semialdehyde
Step 1 of 1: pyrroline-5-carboxylate reductase (EC 1.5.1.2). Genes: proC (H6P80_12225, A0A842I368)
  L-proline + NADP(+) = (S)-1-pyrroline-5-carboxylate + NADPH + 2 H(+) [RHEA:14109]
  L-proline + NAD(+) = (S)-1-pyrroline-5-carboxylate + NADH + 2 H(+) [RHEA:14105]
